Organism: Zea mays P39
Source: MaizeGDB_E2P2_P39 E2P2 pathway table (computationally predicted pathway/genome database)

Reaction steps:
1. (3S)-2,3-epoxy-2,3-dihydrosqualene => parkeol (EC 5.4.99.47)
   enzyme: parkeol synthase, encoded by Zm00040ab358210

Genes (1): Zm00040ab358210

Pathway name: parkeol biosynthesis

Identifier: PWY-8027
Pathway class: Sterol Biosynthesis
Linked pathways: (3S)-2,3-epoxy-2,3-dihydrosqualene -> epoxysqualene biosynthesis
Expected taxonomic range: Holothuroidea; Viridiplantae; Planctomycetes
Expected taxonomic range: Viridiplantae; Planctomycetota
References: PMID 21526825, 17393211, 14660793

Summary (from the reference record of this pathway):
Oxidosqualene cyclases (OSCs) are among the most conserved sterol bosynthetic enzymes at the sequence level, and homologues have been detected in all species capable of sterol synthesis. There are two main types of sterols-producing OSCs based on the end product of the cyclization: EC 5.4.99.7, lanosterol synthase, which is found in animals, fungi, choanozoa, trypanosomatids, dinoflagellates, and some bacteria such as Methylococcus capsulatus; and EC 5.4.99.8, cycloartenol synthase, which is found in higher plants, red and green algae, amoebozoa, diatoms, euglenids, heterolobosea and some bacteria such as Stigmatella aurantiaca (see cycloartenol biosynthesis) [PMID 12519197, 24596261]. A rare third type is EC 5.4.99.47, parkeol synthase [PMID 21526825]. Parkeol is rare lanosterol isomer. It has been detected in several plant species such as the shea tree Vitellaria paradoxa and olives (Olea europaea) [PMID 17393211]. Parkeol has also been detected in sea cucumbers, and is produced by dome bacteria such as Gemmata obscuriglobus [PMID 14660793]. While parkeol has not been detected in rice, a recombinant rice enzyme expressed in yeast was found to catalyze the formation of parkeol with no side products [PMID 21526825].
